D-alanine biosynthesis in Micromonospora craniellae

Class: Amino-acid biosynthesis. Proteins placed by automatic annotation (unreviewed entries).

Sub-pathway: D-alanine from L-alanine
Step 1 of 1: alanine racemase (EC 5.1.1.1). Genes: D0Q02_01900 (A0A372G5E4)
  L-alanine = D-alanine [RHEA:20249]
